PpGpp biosynthesis in Jeotgalicoccus halotolerans

Class: Purine metabolism. Proteins placed by automatic annotation (unreviewed entries).

Sub-pathway: ppGpp from GTP
Step 1 of 2: GTP diphosphokinase (EC 2.7.6.5). Genes: DFR63_0832 (A0A3E0B1G7)
  GTP + ATP = guanosine 3'-diphosphate 5'-triphosphate + AMP [RHEA:22088]

Not placed at a step:
Other members. Genes: DFR63_0153 (A0A3E0B2U5)
